homocystinuria pathway
Canis lupus familiaris, Rat Genome Database Pathway Ontology annotations

An autosomal recessive condition downstream of homocysteine and involving alterations in the transsulfuration pathway. Usually, it is due to defects in the first enzyme of the transsulfuration pathway, cystathione beta synthase.

Identifier: PW:0001841
Synonyms: CBS deficiency pathway; cystathionine synthase deficiency pathway; homocystinuria disease pathway
Parent terms: is a hyperhomocysteinemia pathway
Child terms with annotated genes: methylenetetrahydrofolate reductase deficiency pathway (19)
Evidence codes: ISO sequence orthology

Genes annotated directly: ISO from SMPDB (19):
- AHCY (adenosylhomocysteinase)
- AMD1 (adenosylmethionine decarboxylase 1)
- SRM (spermidine synthase)
- BHMT (betaine--homocysteine S-methyltransferase)
- MTR (5-methyltetrahydrofolate-homocysteine methyltransferase)
- CTH (cystathionine gamma-lyase)
- CHDH (choline dehydrogenase)
- MTHFR (methylenetetrahydrofolate reductase)
- MAT2A (methionine adenosyltransferase 2A)
- CBS (cystathionine beta-synthase)
- DNMT1 (DNA methyltransferase 1)
- MAT2B (methionine adenosyltransferase 2B)
- MSRB2 (methionine sulfoxide reductase B2)
- MSRB3 (methionine sulfoxide reductase B3)
- MARS1 (methionyl-tRNA synthetase 1)
- IL4I1 (interleukin 4 induced 1)
- SHMT1 (serine hydroxymethyltransferase 1)
- MTAP (methylthioadenosine phosphorylase)
- MTFMT (mitochondrial methionyl-tRNA formyltransferase)
